Receptor: ITGA11
Organism: Ovis aries

Ligands in cell-cell communication lists:
- CLEC11A: listed by ConnectomeDB2025; inferred from the human pair; PMID 30632962
- COL13A1: listed by ConnectomeDB2025; inferred from the human pair; PMID 33306155
- COL1A1: listed by ConnectomeDB2025; inferred from the human pair; PMID 10464311
- COL1A2: listed by ConnectomeDB2025; inferred from the human pair; PMID 10464311, 30632962